A KEGG organism pathway
Organism: Tessaracoccus lapidicaptus (Prokaryotes > Bacteria > Actinomycetota > Tessaracoccus)
Derived from the reference map by orthology, which does not show that the pathway is active here.

[Interactions and regulation (reference wiring, genes placed by orthology)]
  Key: -> activation, -| inhibition, => induced expression, =| repressed expression, --- binding, -+- dissociation, ..> indirect effect, -/- lost interaction, ... state change.
  beta-Lactam antibiotics -| pbpB

[Genes]
  nagZ (TLA_TLA_02220): Beta-hexosaminidase [K01207; EC 3.2.1.52]
  pbpB (TLA_TLA_02602): Penicillin-binding protein PbpB [K03587; EC 3.4.16.4]

Name of this pathway: beta-Lactam resistance - Tessaracoccus lapidicaptus
KEGG pathway tla01501
Class: Human Diseases > Drug resistance: antimicrobial
